N-acetylneuraminate degradation in Pseudoalteromonas peptidolytica F12-50-A1

Class: Amino-sugar metabolism. Proteins placed by automatic annotation (unreviewed entries).

Sub-pathway: D-fructose 6-phosphate from N-acetylneuraminate
Step 5 of 5: glucosamine-6-phosphate deaminase (EC 3.5.99.6). Genes: nagB (PPEP_a3842, A0A8I0MVE4)
  alpha-D-glucosamine 6-phosphate + H2O = beta-D-fructose 6-phosphate + NH4(+) [RHEA:12172]
